(R,R)-butane-2,3-diol biosynthesis in Leuconostoc litchii

Class: Polyol metabolism. Proteins placed by automatic annotation (unreviewed entries).

Sub-pathway: (R,R)-butane-2,3-diol from pyruvate
Step 2 of 3: acetolactate decarboxylase (EC 4.1.1.5). Genes: budA (ESZ47_02725, A0A6P2CNA4), budA (ESZ47_04350, A0A6P2CSX9)
  (2S)-2-acetolactate + H(+) = (R)-acetoin + CO2 [RHEA:21580]
